Alanine and Aspartate Metabolism in Saccharomonospora saliphila YIM 90502
Subsystem of EMBL GEMs Saccharomonospora saliphila YIM 90502, a genome-scale metabolic model of Saccharomonospora saliphila YIM 90502. It holds 3 reactions and 5 genes.
The model file names no subsystems; reactions are grouped by the subsystem or pathway that their identifiers have in BiGG, VMH, KEGG or MetaCyc, so a group may be only a fragment of its pathway.

1. L-alanine transaminase, EC 2.6.1.2
   2-Oxoglutarate + L-Alanine <-> L-Glutamate + Pyruvate  (cytosol)
   Genes: WP_019816625.1

2. Aspartate transaminase, EC 2.6.1.1
   2-Oxoglutarate + L-Aspartate <-> L-Glutamate + Oxaloacetate  (cytosol)
   Genes: WP_019818881.1 or WP_028661910.1 or WP_083940220.1

3. Asparagine synthase (glutamine-hydrolysing), EC 6.3.5.4
   L-Aspartate + ATP + L-Glutamine + H2O -> AMP + L-Asparagine + L-Glutamate + H+ + Diphosphate  (cytosol)
   Genes: WP_019815148.1

Genes: WP_019816625.1, WP_019815148.1, WP_019818881.1, WP_028661910.1, WP_083940220.1